anthocyanidin modification (Arabidopsis)

Organism: Olea europaea var. sylvestris
Source: Oeuropaea_sylvestrisCyc enzyme list, placed on PMN pathways by enzyme name (computationally predicted pathway/genome database)

Identifier: PWY-7450
Synonyms: Arabidopsis anthocyanin A11 biosynthesis
Pathway class: Anthocyanin Biosynthesis
Linked pathways: cyanidin -> anthocyanin biosynthesis
Evidence in the reference record: experimental
References: PMID 20035037, 11830144, 15807784, 21899608, 17425720, 17292360, 17600138, 23298714

Summary (from the reference record of this pathway):
The phenylpropanoid biosynthesis (see phenylpropanoid biosynthesis, initial reactions, phenylpropanoid biosynthesis) generates a multitude of compounds involved in structural integrity, plant defense and interactions with the biotic and abiotic environment [PMID 20035037]. It is also the gateway to a number of phenylpropanoid derivatives, for instance flavonoids which fulfill important roles in the reproduction and survival of plants. The model plant Arabidopsis thaliana represents the most thoroughly researched plant in terms of elucidating the biosynthetic routes, enzymes, encoding genes and regulatory aspects of the diverse compound classes originating from the basic phenylpropanoids. Descendants of this compounds, e.g. simple anthocyanins are often further modified by sequential hydroxylation, methylation, glucosylation and acylation which often results in complex anthocyanin structures such as the main anthocyanin found in Arabidopsis, i.e. -O-(2 [PMID 11830144]. Such modifications are discussed as metabolic events which may alter light-absorption properties, stabilize pigments, effect water solubility, lower enzymatic degradation and enhance their bioavailability in diet. The pathway depicted above describes the biosynthetic route of this compound also referred to as A11 according to the classification of [PMID 15807784]. Although the various steps leading to A11 have been enzymatically characterized and the reaction sequence is supported by experimental data certain modifications may still occur in a different order, for instance the xylosylation [PMID 21899608] or early acylation [PMID 17425720] of cyanidin-3-O-β-D-glucoside which is illustrated by the fork in the pathway which eventually merges into the formation of -O-xylosyl) 6. Nevertheless, in general the biosynthetic route to A11 is thought to proceed in a defined order rather than in a network of reactions [PMID 17425720]. Oftentimes enzymes catalyzing modification steps in secondary metabolism are characterized by broad substrate specificity and may not be identifiable through sequence homology which requires variegated approaches including transcriptomics and metabolomics analyses [PMID 17425720, 15807784, 17292360, 15908604]. The xylosylation at C-2" and the coumaryolation at C-6" appear to be the first modifications of cyanidin-3-O-β-D-glucoside because cyanidin 3,5-di-O-β-D-glucoside is not a suitable acceptor for the corresponding cyanidin 2"-xylosyltransferase [PMID 21899608] and cyanidin 6"-coumaroyltransferase [PMID 17425720]. Following the 5-O-glucosylation of -O-xylosyl) 6 [PMID 15807784] malonysation of the 5-Oglucose moiety is next because the cyanidin 5-O-glucoside 6"-O-malonyltransferase (5MaT) does not accept more advanced modified cyanide where the coumaroyl group has been further glucosylated [PMID 17292360]. In vivo experiments with Arabidopsis mutants with a knocked out serine carboxypeptidase-like (SCPL) enzyme that catalyzes sinapoylation indicate that this is the second to last step in the A11 formation [PMID 17600138] which biosynthesis is finalized by an acylglucose dependent anthocyanin glucosyltransferase [PMID 23298714].

Steps:
1. cyanidin + UDP-α-D-glucose => cyanidin-3-O-β-D-glucoside + UDP + H+ (EC 2.4.1.115; RXN1F-775)
   no enzyme is linked to this step in the database
2. cyanidin-3-O-β-D-glucoside + UDP-α-D-xylose => cyanidin 3-O-β-D-sambubioside + UDP + H+ (EC 2.4.2.51; RXN-15326)
   enzyme: cyanidin 3-O-glucoside 2''-O-xylosyltransferase, encoded by Oeu019298.1, Oeu025353.1, Oeu028068.1
3. cyanidin 3-O-β-D-sambubioside + (E)-4-coumaroyl-CoA + H+ => cyanidin 3-O-β-D-(p-coumaroyl)-sambubioside + coenzyme A (EC 2.3.1; RXN-15329)
   no enzyme is linked to this step in the database
4. cyanidin-3-O-β-D-glucoside + (E)-4-coumaroyl-CoA => cyanidin 3-O-β-D-p-coumaroylglucoside + coenzyme A (EC 2.3.1; RXN-15327)
   no enzyme is linked to this step in the database
   follows step 1
5. cyanidin 3-O-β-D-p-coumaroylglucoside + UDP-α-D-xylose => cyanidin 3-O-β-D-(p-coumaroyl)-sambubioside + UDP (EC 2.4.2; RXN-15328)
   enzyme: cyanidin 3-O-p-coumaroylglucoside 2-O\"-xylosyltransferase, encoded by Oeu019298.1, Oeu025353.1, Oeu028068.1
6. cyanidin 3-O-β-D-(p-coumaroyl)-sambubioside + UDP-α-D-glucose => cyanidin 3-O-[2"-O-(xylosyl)-6"-O-(p-coumaroyl) glucoside] 5-O-glucoside + UDP (EC 2.4.1; RXN-15330)
   no enzyme is linked to this step in the database
   follows step 3
7. cyanidin 3-O-[2"-O-(xylosyl)-6"-O-(p-coumaroyl) glucoside] 5-O-glucoside + malonyl-CoA + H+ => cyanidin 3-O-[2"-O-(xylosyl)-6"-O-(p-coumaroyl) glucoside] 5-O-malonylglucoside + coenzyme A (EC 2.3.1; RXN-15331)
   no enzyme is linked to this step in the database
8. cyanidin 3-O-[2"-O-(xylosyl)-6"-O-(p-coumaroyl) glucoside] 5-O-malonylglucoside + 1-O-sinapoyl-β-D-glucose => cyanidin 3-O-[2"-O-(2"'-O-(sinapoyl) xylosyl) 6"-O-(p-coumaroyl) glucoside] 5-O-[6""-O-(malonyl) glucoside + D-glucopyranose (EC 2.3.1; RXN-15332)
   enzyme: cyanidin 3-O-[2\"-O-(2\"'-O-(sinapoyl) xylosyl) 6\"-O-(p-coumaroyl) glucoside] 5-O-[6\"\"-O-(malonyl) glucoside] sinapoyltransferase, encoded by Oeu048564.3
9. cyanidin 3-O-[2"-O-(2"'-O-(sinapoyl) xylosyl) 6"-O-(p-coumaroyl) glucoside] 5-O-[6""-O-(malonyl) glucoside + 1-O-sinapoyl-β-D-glucose => cyanidin 3-O-[2"-O-(2"'-O-(sinapoyl) xylosyl) 6"-O-(p-O-(glucosyl)-p-coumaroyl) glucoside] 5-O-[6""-O-(malonyl) glucoside + sinapate + H+ (EC 2.4.1; RXN-15333)
   no enzyme is linked to this step in the database

Genes (4): Oeu019298.1, Oeu025353.1, Oeu028068.1, Oeu048564.3
